Pathway: Sulfur metabolism - Streptomyces rochei
KEGG pathway srj00920
Organism: Streptomyces rochei (Prokaryotes > Bacteria > Actinomycetota > Streptomyces)
Derived from the reference map by orthology, which does not show that the pathway is active here.
Class: Metabolism > Energy metabolism

## Assimilatory sulfate reduction, sulfate => H2S (module M00176, complete in this genome)
1. Sulfate <=> Adenylyl sulfate. ATP + Sulfate <=> Diphosphate + Adenylyl sulfate (R00529, EC 2.7.7.4). Catalysed by sulfate adenylyltransferase subunit 1: SRO_1712; sulfate adenylyltransferase subunit 2: SRO_1711.
2. Adenylyl sulfate => 3'-Phosphoadenylyl sulfate. ATP + Adenylyl sulfate <=> ADP + 3'-Phosphoadenylyl sulfate (R00509, EC 2.7.1.25). Catalysed by adenylylsulfate kinase: SRO_1710.
3. 3'-Phosphoadenylyl sulfate => Sulfite. Thioredoxin + 3'-Phosphoadenylyl sulfate <=> Thioredoxin disulfide + Sulfite + Adenosine 3',5'-bisphosphate (R02021, EC 1.8.4.8). Catalysed by phosphoadenosine phosphosulfate reductase: SRO_1709.
4. Sulfite <=> Hydrogen sulfide. Hydrogen sulfide + 6 Oxidized ferredoxin + 3 H2O <=> Sulfite + 6 Reduced ferredoxin + 6 H+ (R00859, EC 1.8.7.1). Catalysed by sulfite reductase (ferredoxin): SRO_1707.

## Further reactions
- O-Acetyl-L-serine + Hydrogen sulfide => L-Cysteine. O-Acetyl-L-serine + Hydrogen sulfide <=> L-Cysteine + Acetate (R00897, EC 2.5.1.47). Catalysed by cysteine synthase: SRO_6513.
- Thiosulfate => Tetrathionate. 2 Thiosulfate + Decylubiquinone <=> Tetrathionate + Decylubiquinol (R07177, EC 1.8.5.2). Catalysed by thiosulfate dehydrogenase (quinone) large subunit: SRO_2960.
- O-Succinyl-L-homoserine + Hydrogen sulfide => Succinate + L-Homocysteine. O-Succinyl-L-homoserine + Hydrogen sulfide <=> L-Homocysteine + Succinate (R01288, EC 2.5.1.48). Catalysed by cystathionine gamma-synthase: SRO_2811.
- Hydrogen sulfide => Polysulfide. n Hydrogen sulfide + n Quinone <=> Polysulfide + n Hydroquinone (R10152, EC 1.8.5.4). Catalysed by sulfide:quinone oxidoreductase: SRO_0545.
- Thiosulfate => Sulfite. Thiosulfate + Cyanide ion <=> Sulfite + Thiocyanate (R01931, EC 2.8.1.1). Catalysed by thiosulfate/3-mercaptopyruvate sulfurtransferase: SRO_1979, SRO_3972.
- L-Homoserine => O-Succinyl-L-homoserine. Succinyl-CoA + L-Homoserine <=> CoA + O-Succinyl-L-homoserine (R01777, EC 2.3.1.46). Catalysed by homoserine O-acetyltransferase/O-succinyltransferase: SRO_1054.
- Alkanesulfonate => Sulfite. Alkanesulfonate + Reduced FMN + Oxygen <=> Aldehyde + FMN + Sulfite + H2O (R07210, EC 1.14.14.5). Catalysed by FMN reductase: SRO_0280, SRO_3222; alkanesulfonate monooxygenase: SRO_0278, SRO_1519.
- Dimethyl sulfone => Methanesulfonic acid. Dimethyl sulfone + 2 Reduced FMN + 2 Oxygen <=> Methanesulfonic acid + Formaldehyde + 2 FMN + 2 H2O (R10203, EC 1.14.14.35). Catalysed by dimethylsulfone monooxygenase: SRO_0282.
- Methanesulfonic acid => Sulfite. Methanesulfonic acid + Reduced FMN + Oxygen <=> FMN + Sulfite + H2O + Formaldehyde (R10206, EC 1.14.14.34, 1.14.14.5). Catalysed by FMN reductase: SRO_0280, SRO_3222; alkanesulfonate monooxygenase: SRO_0278, SRO_1519.

## Other genes on the map
- SRO_1713: aliphatic sulfonate ABC transporter substrate-binding protein [K15553]
- SRO_1998: nitrate ABC transporter substrate-binding protein [K15553]
- SRO_4825: ABC transporter substrate-binding protein [K15553]
- SRO_1715: ABC transporter permease [K15554]
- SRO_1999: ABC transporter permease [K15554]
- SRO_4824: ABC transporter permease [K15554]
- SRO_1714: ABC transporter ATP-binding protein [K15555; EC 7.6.2.14]
- SRO_2000: ABC transporter ATP-binding protein [K15555; EC 7.6.2.14]
- SRO_4823: ABC transporter ATP-binding protein [K15555; EC 7.6.2.14]

## Modules complete in this genome
- Assimilatory sulfate reduction, sulfate => H2S (M00176)
